A KEGG organism pathway
Organism: Zobellella denitrificans (Prokaryotes > Bacteria > other Gammaproteobacteria > Zobellella)
Genes are placed on KEGG's reference pathway by orthology. The organism may not use every step.

## Reactions
L-Tyrosine <=> 3-(4-Hydroxyphenyl)pyruvate. L-Tyrosine + 2-Oxoglutarate <=> 3-(4-Hydroxyphenyl)pyruvate + L-Glutamate (R00734, EC 2.6.1.57, 2.6.1.9). Catalysed by histidinol-phosphate aminotransferase: AN401_09525, AN401_11915; aromatic-amino-acid transaminase: AN401_09565.
Prephenate => 3-(4-Hydroxyphenyl)pyruvate. Prephenate + NAD+ <=> 3-(4-Hydroxyphenyl)pyruvate + CO2 + NADH + H+ (R01728, EC 1.3.1.12). Catalysed by chorismate mutase / prephenate dehydrogenase: tyrA (AN401_14290).

Name of this pathway: Novobiocin biosynthesis - Zobellella denitrificans
KEGG pathway zdf00401
Class: Metabolism > Biosynthesis of other secondary metabolites
